Methylglyoxal Metabolism in Desulfonispora thiosulfatigenes DSM 11270
Subsystem of EMBL GEMs Desulfonispora thiosulfatigenes DSM 11270, a genome-scale metabolic model of Desulfonispora thiosulfatigenes DSM 11270. It holds 3 reactions and 3 genes.
The model file names no subsystems; reactions are grouped by the subsystem or pathway that their identifiers have in BiGG, VMH, KEGG or MetaCyc, so a group may be only a fragment of its pathway.

1. Methylglyoxal synthase (MGSA), EC 4.2.3.3
   Dihydroxyacetone phosphate -> Methylglyoxal + Phosphate  (cytosol)
   Genes: none (spontaneous)

2. Lactoylglutathione lyase (LGTHL), EC 4.4.1.5
   Reduced glutathione + Methylglyoxal -> (R)-S-Lactoylglutathione  (cytosol)
   Genes: WP_084054360.1

3. Hydroxyacylglutathione hydrolase (GLYOX), EC 3.1.2.6
   H2O + (R)-S-Lactoylglutathione -> Reduced glutathione + H+ + D-Lactate  (cytosol)
   Genes: WP_084052046.1 or WP_084054245.1

Genes: WP_084052046.1, WP_084054245.1, WP_084054360.1